EMBL GEMs Thalassospira lucentensis MCCC 1A00383 DSM 14000: Amino acids and related molecules
Organism: Thalassospira lucentensis MCCC 1A00383 DSM 14000
13 reactions and 9 genes.
The model file names no subsystems; reactions are grouped by the subsystem or pathway that their identifiers have in BiGG, VMH, KEGG or MetaCyc, so a group may be only a fragment of its pathway.

- (R)-2,3-Dihydroxy-3-methylpentanoate => H2O + R 2 Oxo 3 methylpentanoate in the cytosol. Dihydroxy acid dehydratase  2 3 dihydroxy 3 methylpentanoate, encoded by WP_022733342.1.
- H2O + L-Isoleucine + NAD+ <=> H+ + NADH + Ammonium + R 2 Oxo 3 methylpentanoate in the cytosol. Isoleucine dehydrogenase (EC 1.4.1.20, 1.4.1.9), encoded by WP_022730301.1.
- H2O + N-Formimidoyl-L-glutamate => L-Glutamate + Formamide in the cytosol. Formimidoylglutamase (EC 3.5.3.8), no gene assigned.
- L-Glutamate + 3-(Imidazol-4-yl)-2-oxopropyl phosphate => 2-Oxoglutarate + H+ + L-Histidinol phosphate in the cytosol. Histidinol phosphate transaminase (EC 2.6.1.9), encoded by WP_022730953.1 or WP_022731127.1.
- Reduced glutathione + H2O <=> Cys-Gly + L-Glutamate in the extracellular space. Gamma glutamyltransferase (EC 3.4.19, 3.4.19.13), encoded by WP_022733485.1.
- L-Glutamine + 5-[(5-phospho-1-deoxyribulos-1-ylamino)methylideneamino]-1-(5-phosphoribosyl)imidazole-4-carboxamide => 5-Amino-1-(5-Phospho-D-ribosyl)imidazole-4-carboxamide + D-erythro-1-(Imidazol-4-yl)glycerol 3-phosphate + L-Glutamate + 2 H+ in the cytosol. Imidazole glycerol 3 phosphate synthase (EC 2.4.2.-, 4.1.3.-, 4.3.2.), encoded by WP_022731128.1.
- CoA + NAD+ + S Methylmalonate semialdehyde => CO2 + NADH + Propanoyl-CoA in the cytosol. Methylmalonate semialdehyde dehydrogenase  acylating, no gene assigned.
- Carbamoyl phosphate + L Ornithine <=> L-Citrulline + H+ + Phosphate in the cytosol. Ornithine carbamoyltransferase (EC 2.1.3.3), encoded by WP_022733932.1.
- H2O + S-Ribosyl-L-homocysteine => L-Homocysteine + D-Ribose in the cytosol. 5 deoxyribos 5 ylhomocysteinase (EC 4.4.1.21), no gene assigned.
- O-Succinyl-L-homoserine + Methanethiol => H+ + L-Methionine + Succinate in the cytosol. O succinylhomoserine lyase  methanethiol (EC 4.2.99.9), no gene assigned.
- Hydrogen peroxide + L-Methionine => H2O + L methionine R oxide in the cytosol. L methionine R oxide  H2O2, encoded by WP_022730215.1.
- Reduced thioredoxin + L methionine R oxide => H2O + L-Methionine + Oxidized thioredoxin in the cytosol. L methionine R oxide reductase  trdrd, encoded by WP_022730215.1.
- L-Cysteine + H2O => H+ + Hydrogen sulfide + Ammonium + Pyruvate in the cytosol. Tryptophanase  L cysteine (EC 4.4.1.1, 4.4.1.28, 4.4.1.8), encoded by WP_081649454.1.